Multi-process regulation > G-protein-dependent signalling > G-protein signalling regulator (RGS1)
Citrus clementina, MapMan bin assignment (PLAZA 5.0)

Identifier: 27.9.3
Parent bin: Multi-process regulation > G-protein-dependent signalling

Genes assigned to this bin (1):
- LOC18044539 (regulator of G-protein signaling 1)
